Organism: Flavobacterium beibuense. Proteins placed by automatic annotation (unreviewed entries).

Sub-pathway: L-homocysteine from S-adenosyl-L-homocysteine
Step 1 of 1: adenosylhomocysteinase (EC 3.13.2.1). Genes: ahcY (NU09_3029, A0A444W6C3)
  S-adenosyl-L-homocysteine + H2O = L-homocysteine + adenosine [RHEA:21708]

Pathway: L-homocysteine biosynthesis (amino-acid biosynthesis) in Flavobacterium beibuense.
